Adenosylcobalamin biosynthesis in Kushneria marisflavi

Class: Cofactor biosynthesis. Proteins placed by automatic annotation (unreviewed entries).

Sub-pathway: cob(II)yrinate a,c-diamide from sirohydrochlorin (anaerobic route)
Step 6 of 10: cobalt-precorrin-5B (C(1))-methyltransferase (EC 2.1.1.195). Genes: cbiD (B9H00_05790, A0A240UNL9)
  Co-precorrin-5B + S-adenosyl-L-methionine = Co-precorrin-6A + S-adenosyl-L-homocysteine [RHEA:26285]

Sub-pathway: adenosylcobalamin from cob(II)yrinate a,c-diamide
Step 2 of 7: corrinoid adenosyltransferase (EC 2.5.1.17). Genes: B9H00_01535 (A0A240ULL4)
  2 cob(II)yrinate a,c diamide + reduced [electron-transfer flavoprotein] + 2 ATP = 2 adenosylcob(III)yrinate a,c-diamide + 2 triphosphate + oxidized [electron-transfer flavoprotein] + 3 H(+) [RHEA:11528]
  2 cob(II)alamin + reduced [electron-transfer flavoprotein] + 2 ATP = 2 adenosylcob(III)alamin + 2 triphosphate + oxidized [electron-transfer flavoprotein] + 3 H(+) [RHEA:28671]
Step 2 of 7: corrinoid adenosyltransferase (EC 2.5.1.17). Genes: B9H00_00575 (A0A240UL44)
  2 cob(II)alamin + reduced [electron-transfer flavoprotein] + 2 ATP = 2 adenosylcob(III)alamin + 2 triphosphate + oxidized [electron-transfer flavoprotein] + 3 H(+) [RHEA:28671]
  2 cob(II)yrinate a,c diamide + reduced [electron-transfer flavoprotein] + 2 ATP = 2 adenosylcob(III)yrinate a,c-diamide + 2 triphosphate + oxidized [electron-transfer flavoprotein] + 3 H(+) [RHEA:11528]
Step 5 of 7: adenosylcobinamide-phosphate guanylyltransferase (EC 2.7.7.62); adenosylcobinamide kinase (EC 2.7.1.156). Genes: B9H00_00555 (A0A240UKT3)
  adenosylcob(III)inamide phosphate + GTP + H(+) = adenosylcob(III)inamide-GDP + diphosphate [RHEA:22712]
  adenosylcob(III)inamide + GTP = adenosylcob(III)inamide phosphate + GDP + H(+) [RHEA:15765]
  adenosylcob(III)inamide + ATP = adenosylcob(III)inamide phosphate + ADP + H(+) [RHEA:15769]
Step 7 of 7: adenosylcobinamide-GDP ribazoletransferase (EC 2.7.8.26). Genes: cobS (B9H00_00560, A0A240UJQ8)
  alpha-ribazole + adenosylcob(III)inamide-GDP = adenosylcob(III)alamin + GMP + H(+) [RHEA:16049]
  alpha-ribazole 5'-phosphate + adenosylcob(III)inamide-GDP = adenosylcob(III)alamin 5'-phosphate + GMP + H(+) [RHEA:23560]

Not placed at a step:
Other members. Genes: cobD (B9H00_00545, A0A240UJR0), cobQ (B9H00_00600, A0A240UJS0), B9H00_05865 (A0A240UMB3), B9H00_05850 (A0A240UMB5), cobH (B9H00_05875, A0A240UNC9), B9H00_05870 (A0A240UND6), B9H00_05860 (A0A240UNI2), B9H00_05855 (A0A240UNL6)
